# Protein export - Pseudomonas azerbaijanorientalis
KEGG pathway paze03060
Organism: Pseudomonas azerbaijanorientalis (Prokaryotes > Bacteria > other Gammaproteobacteria > Pseudomonas)
Derived from the reference map by orthology, which does not show that the pathway is active here.
Class: Genetic Information Processing > Folding, sorting and degradation

The protein export is the active transport of proteins from the cytoplasm to the exterior of the cell, or to the periplasmic compartment in Gram-negative bacteria. The sec dependent pathway is the general protein export system that transports newly synthesized proteins into or across the cell membrane. The translocation channel is formed from a conserved trimeric membrane protein complex, called the Sec61/SecY complex. The twin-arginine translocation (Tat) pathway is another protein transport system that transports folded proteins in bacteria, archaea, and chloroplasts. Many Tat systems comprise three functionally different membrane proteins, TatA, TatB, and TatC, but TatA and TatE seem to have overlapping functions, with TatA having by far the more important role.

## Genes
- secY (KSS91_25840): preprotein translocase subunit SecY [K03076]
- secE (KSS91_26005): preprotein translocase subunit SecE [K03073]
- secG (KSS91_04340): preprotein translocase subunit SecG [K03075]
- secD (KSS91_05455): protein translocase subunit SecD [K03072]
- secF (KSS91_05460): protein translocase subunit SecF [K03074]
- yajC (KSS91_05450): preprotein translocase subunit YajC [K03210]
- yidC (KSS91_00680): membrane protein insertase YidC [K03217]
- secA (KSS91_23095): preprotein translocase subunit SecA [K03070; EC 7.4.2.8]
- secB (KSS91_02200): protein-export chaperone SecB [K03071]
- ffh (KSS91_23675): signal recognition particle protein [K03106; EC 3.6.5.4]
- ffs (KSS91_08995): signal recognition particle sRNA small type [K01983]
- ftsY (KSS91_27225): signal recognition particle-docking protein FtsY [K03110]
- KSS91_02400: twin-arginine translocase TatA/TatE family subunit [K03116]
- tatB (KSS91_02395): Sec-independent protein translocase protein TatB [K03117]
- tatC (KSS91_02390): twin-arginine translocase subunit TatC [K03118]
- lepB (KSS91_05635): signal peptidase I [K03100; EC 3.4.21.89]
- lspA (KSS91_24865): signal peptidase II [K03101; EC 3.4.23.36]
